Organism: Anacardium occidentale
Source: CashewCyc enzyme list, placed on PMN pathways by enzyme name (computationally predicted pathway/genome database)

Reaction steps:
1. (S)-(+)-allantoin [out] + H+ [out] => (S)-(+)-allantoin [in] + H+ [in] (location: inner membrane (sensu Gram-negative Bacteria))
   no enzyme is linked to this step in the database
2. (S)-(+)-allantoin + H2O => H+ + allantoate (EC 3.5.2.5)
   enzyme: allantoinase, encoded by Anaoc.0007s1175
3. 2 H+ + allantoate + H2O => (S)-ureidoglycine + ammonium + CO2 (EC 3.5.3.9)
   enzyme: allantoate amidohydrolase, encoded by Anaoc.0007s0025, Anaoc.0007s0027
4. (S)-ureidoglycine + H2O => (S)-ureidoglycolate + ammonium (EC 3.5.3.26)
   enzyme: (S)-ureidoglycine aminohydrolase, encoded by Anaoc.0004s1623

Genes (4): Anaoc.0007s1175, Anaoc.0007s0025, Anaoc.0007s0027, Anaoc.0004s1623

Pathway name: allantoin degradation to ureidoglycolate II (ammonia producing)

Identifier: PWY-5698
Pathway class: Allantoin Degradation
Part of: allantoin degradation to glyoxylate II
Evidence in the reference record: experimental

Summary (from the reference record of this pathway):
Many organisms that degrade (S)-(+)-allantoin do so with the concomitant production of ammonia. There are two steps in which ammonia can form during allantoin degradation, and the first of them is the conversion of allantoate to (S)-ureidoglycolate by the enzyme allantoate amidohydrolase, which occurs via the intermediate a (-)-ureidoglycine. Other organisms can perform this conversion in a single step with production of urea (see allantoin degradation to ureidoglycolate I (urea producing)).
